Two-component system - Agathobacter rectalis ATCC 33656
KEGG pathway ere02020
Organism: Agathobacter rectalis ATCC 33656 (Prokaryotes > Bacteria > Clostridia > Agathobacter)
The steps and any description are KEGG's general ones. This genome's genes are matched to them by orthology.
Class: Environmental Information Processing > Signal transduction

Two-component signal transduction systems enable bacteria to sense, respond, and adapt to changes in their environment or in their intracellular state. Each two-component system consists of a sensor protein-histidine kinase (HK) and a response regulator (RR). In the prototypical two-component pathway, the sensor HK phosphorylates its own conserved His residue in response to a signal(s) in the environment. Subsequently, the phosphoryl group of HK is transferred onto a specific Asp residue on the RR. The activated RR can then effect changes in cellular physiology, often by regulating gene expression. Two-component pathways thus often enable cells to sense and respond to stimuli by inducing changes in transcription.

## Interactions and regulation (reference wiring, genes placed by orthology)
- Key: -> activation, -| inhibition, => induced expression, =| repressed expression, --- binding, -+- dissociation, ..> indirect effect, -/- lost interaction, ... state change.
- Orthophosphate is linked to EUBREC_2945 [phoR] (relation type not given)
- EUBREC_2945 [phoR] -> EUBREC_2946 [phoB1] (phosphorylation)
- Orthophosphate is linked to EUBREC_0765 [senX3]/EUBREC_2731 [senX3] (relation type not given)
- Bacitracin is linked to the complex of EUBREC_3077 [braE] + EUBREC_3078 [braD] (relation type not given)
- the complex of EUBREC_1783 [cheA] + EUBREC_1051 [mcp] group (EUBREC_1051 [mcp], EUBREC_0997 [mcp], EUBREC_0510 [mcp], EUBREC_0147 [mcp], EUBREC_0403 [mcp], EUBREC_1143 [mcp], EUBREC_1712 [mcp], EUBREC_3426 [mcp], EUBREC_3392 [mcp]) + EUBREC_1782 [cheW] -> EUBREC_1451 [cheY]/EUBREC_1990 [cheY]; EUBREC_1784 [cheB]; EUBREC_1465 [cheV] (phosphorylation)
- EUBREC_1784 [cheB] -| EUBREC_1051 [mcp] group (demethylation)
- EUBREC_1639 [cheR] -> EUBREC_1051 [mcp] group (methylation)
- EUBREC_1463 [vanSB]/EUBREC_3506 [vanSC]/EUBREC_3558 [vanSC] -> EUBREC_3504 [vanRC]/EUBREC_3559 [vanRC] (phosphorylation)
- EUBREC_3504 [vanRC]/EUBREC_3559 [vanRC] => EUBREC_3108 [vanY]
- EUBREC_0091 [nisK] -> EUBREC_0090 [nisR] (phosphorylation)
- EUBREC_0090 [nisR] => EUBREC_0091 [nisK]; EUBREC_0090 [nisR]; EUBREC_0087 [nisF]; EUBREC_0088 [nisE]; EUBREC_0089 [nisG]
- EUBREC_0482 [yesM] group (EUBREC_0482 [yesM], EUBREC_1045 [yesM], EUBREC_2888 [yesM], EUBREC_3521 [yesM]) -> EUBREC_1046 [yesN] group (EUBREC_1046 [yesN], EUBREC_0481 [yesN], EUBREC_2887 [yesN], EUBREC_3522 [yesN]) (phosphorylation)
- EUBREC_0105 [flgM] -| EUBREC_1778 [fliA]
- EUBREC_3077 [braE] -> EUBREC_3085 [braS]
- EUBREC_3085 [braS] -> EUBREC_3086 [braR] (phosphorylation)
- EUBREC_3086 [braR] => EUBREC_3078 [braD]; EUBREC_3077 [braE]

## Genes
- EUBREC_2945: hypothetical protein [K07636; EC 2.7.13.3]
- EUBREC_2946: DNA-binding response regulator, OmpR family (Rec-wHTH domains) [K07658]
- EUBREC_0765: predicted sensory transduction histidine kinase [K07768; EC 2.7.13.3]
- EUBREC_2731: predicted sensory transduction histidine kinase [K07768; EC 2.7.13.3]
- EUBREC_2957: phosphate ABC transporter, periplasmic phosphate-binding protein [K02040]
- EUBREC_2610: 2-alkenal reductase [K04771; EC 3.4.21.107]
- EUBREC_2914: HtrA-like serine protease (with PDZ domain) [K04771; EC 3.4.21.107]
- EUBREC_3396: hypothetical protein [K02406]
- EUBREC_3252: flagellin and related hook-associated protein [K02406]
- EUBREC_0037: flagellin [K02406]
- EUBREC_1778: RNA polymerase, sigma 28 subunit, FliA/WhiG [K02405]
- EUBREC_1798: motility protein A [K02556]
- EUBREC_0001: chromosomal replication initiation protein [K02313]
- EUBREC_3077: hypothetical protein [K19084]
- EUBREC_3078: hypothetical protein [K19083]
- EUBREC_3085: integral membrane sensor signal transduction histidine kinase [K19081; EC 2.7.13.3]
- EUBREC_3086: hypothetical protein [K19082]
- EUBREC_1463: sensor histidine kinase [K18345; EC 2.7.13.3]
- EUBREC_3506: VanS [K18350; EC 2.7.13.3]
- EUBREC_3558: two-component sensor histidine kinase [K18350; EC 2.7.13.3]
- EUBREC_3504: DNA-binding response regulator [K18349]
- EUBREC_3559: DNA-binding response regulator [K18349]
- EUBREC_3108: D-alanyl-D-alanine carboxypeptidase [K07260; EC 3.4.17.14]
- EUBREC_0091: subtilin biosynthesis sensor protein SpaK [K20487; EC 2.7.13.3]
- EUBREC_0090: hypothetical protein [K20488]
- EUBREC_0087: bacteriocin ABC transporter, ATP-binding protein, putative [K20490]
- EUBREC_0088: bacteriocin ABC transporter, permease protein subunit, putative [K20491]
- EUBREC_0089: bacteriocin ABC transporter, permease protein subunit, putative [K20492]
- EUBREC_2170: Spo0A protein, (CheY-like receiver domain and HTH-type DNA binding domain) [K07699]
- EUBREC_2674: hypothetical protein [K07699]
- EUBREC_1483: malate dehydrogenase (oxaloacetate-decarboxylating) [K00027; EC 1.1.1.38]
- EUBREC_1350: Hypothetical protein [K07813]
- EUBREC_0940: Hypothetical protein [K07813]
- EUBREC_1889: Hypothetical protein [K07813]
- EUBREC_2446: Hypothetical protein [K07813]
- EUBREC_3209: Hypothetical protein [K07813]
- EUBREC_0939: Hypothetical protein [K07800]
- EUBREC_0111: probable carbon storage regulator [K03563]
- EUBREC_3398: Hypothetical protein [K03563]
- EUBREC_3702: histidine kinase [K07777; EC 2.7.13.3]
- EUBREC_2555: component of type IV pilus [K02283; EC 7.4.2.8]
- EUBREC_0042: Flp pilus assembly protein [K02283; EC 7.4.2.8]
- EUBREC_1102: putative secretion ATPase [K02283; EC 7.4.2.8]
- EUBREC_1103: Hypothetical protein [K12510]
- EUBREC_1104: Hypothetical protein [K12511]
- EUBREC_0044: Hypothetical protein [K12511]
- EUBREC_0701: hypothetical protein [K01915; EC 6.3.1.2]
- EUBREC_2543: glutamine synthetase, type I [K01915; EC 6.3.1.2]
- EUBREC_0733: acetyl-CoA acetyltransferase [K00626; EC 2.3.1.9]
- EUBREC_2181: Hypothetical protein [K02650]
- EUBREC_1639: protein-glutamate O-methyltransferase [K00575; EC 2.1.1.80]
- EUBREC_1051: methyl-accepting chemotaxis protein [K03406]
- EUBREC_0997: methyl-accepting chemotaxis protein (MCP) [K03406]
- EUBREC_0510: putative methyl-accepting chemotaxis protein (MCP) [K03406]
- EUBREC_0147: methyl-accepting chemotaxis protein [K03406]
- EUBREC_0403: methyl-accepting chemotaxis protein (MCP) [K03406]
- EUBREC_1143: methyl-accepting chemotaxis protein [K03406]
- EUBREC_1712: hypothetical protein [K03406]
- EUBREC_3426: hypothetical protein [K03406]
- EUBREC_3392: methyl-accepting chemotaxis protein [K03406]
- EUBREC_1782: putative CheW protein [K03408]
- EUBREC_1783: putative CheA signal transduction histidine kinase [K03407; EC 2.7.13.3]
- EUBREC_1451: two-component response regulator involved in modulation of flagellar [K03413]
- EUBREC_1990: response regulator receiver domain protein (CheY-like) [K03413]
- EUBREC_1784: response regulator receiver modulated CheB methylesterase [K03412; EC 3.1.1.61, 3.5.1.44]
- EUBREC_1465: modulation of CheA activity in response to attractants (chemotaxis protein) [K03415]
- EUBREC_0482: hypothetical protein [K07718; EC 2.7.13.3]
- EUBREC_1045: hypothetical protein [K07718; EC 2.7.13.3]
- EUBREC_2888: two-component sensor histidine kinase [K07718; EC 2.7.13.3]
- EUBREC_3521: two-component sensor kinase YesM [K07718; EC 2.7.13.3]
- EUBREC_1046: hypothetical protein [K07720]
- EUBREC_0481: two-component response regulator [K07720]
- EUBREC_2887: two-component response regulator [K07720]
- EUBREC_3522: CheY-like receiver domain protein [K07720]
- EUBREC_1160: protein-tyrosine-phosphatase [K25307; EC 3.1.3.48]
- EUBREC_0616: endo-1,4-beta-glucanase [K01179; EC 3.2.1.4]
- EUBREC_0105: Hypothetical protein [K02398]
